Pathway: Glycolysis / Gluconeogenesis - Pyramidobacter sp. YE332
KEGG pathway pyy00010
Organism: Pyramidobacter sp. YE332 (Prokaryotes > Bacteria > Synergistota > Pyramidobacter)
Derived from the reference map by orthology, which does not show that the pathway is active here.
Class: Metabolism > Carbohydrate metabolism

Glycolysis is the process of converting glucose into pyruvate and generating small amounts of ATP (energy) and NADH (reducing power). It is a central pathway that produces important precursor metabolites: six-carbon compounds of glucose-6P and fructose-6P and three-carbon compounds of glycerone-P, glyceraldehyde-3P, glycerate-3P, phosphoenolpyruvate, and pyruvate. Acetyl-CoA, another important precursor metabolite, is produced by oxidative decarboxylation of pyruvate. When the enzyme genes of this pathway are examined in completely sequenced genomes, the reaction steps of three-carbon compounds from glycerone-P to pyruvate form a conserved core module, which is found in almost all organisms and which sometimes contains operon structures in bacterial genomes. Gluconeogenesis is a synthesis pathway of glucose from noncarbohydrate precursors. It is essentially a reversal of glycolysis with minor variations of alternative paths.

Glycolysis (Embden-Meyerhof pathway), glucose => pyruvate (module M00001, complete in this genome):
1. alpha-D-Glucose => alpha-D-Glucose 6-phosphate. ATP + alpha-D-Glucose <=> ADP + alpha-D-Glucose 6-phosphate (R01786, EC 2.7.1.2). Catalysed by glucokinase: RAH42_12085.
2. alpha-D-Glucose 6-phosphate <=> D-Fructose 6-phosphate (R13199, EC 5.3.1.9). Catalysed by glucose-6-phosphate isomerase: RAH42_08020.
3. D-Fructose 6-phosphate => D-Fructose 1,6-bisphosphate. ATP + D-Fructose 6-phosphate <=> ADP + D-Fructose 1,6-bisphosphate (R00756, EC 2.7.1.11). Catalysed by 6-phosphofructokinase 1: pfkA (RAH42_05450).
4. D-Fructose 1,6-bisphosphate <=> Glycerone phosphate + D-Glyceraldehyde 3-phosphate (R01068, EC 4.1.2.13). Catalysed by fructose-bisphosphate aldolase, class II: RAH42_10140.
5. Glycerone phosphate <=> D-Glyceraldehyde 3-phosphate. D-Glyceraldehyde 3-phosphate <=> Glycerone phosphate (R01015, EC 5.3.1.1). Catalysed by triosephosphate isomerase (TIM): tpiA (RAH42_05265).
6. D-Glyceraldehyde 3-phosphate <=> 3-Phospho-D-glyceroyl phosphate. D-Glyceraldehyde 3-phosphate + Orthophosphate + NAD+ <=> 3-Phospho-D-glyceroyl phosphate + NADH + H+ (R01061, EC 1.2.1.12). Catalysed by glyceraldehyde 3-phosphate dehydrogenase (phosphorylating): gap (RAH42_09040).
7. 3-Phospho-D-glyceroyl phosphate <=> 3-Phospho-D-glycerate. ATP + 3-Phospho-D-glycerate <=> ADP + 3-Phospho-D-glyceroyl phosphate (R01512, EC 2.7.2.3). Catalysed by phosphoglycerate kinase: RAH42_09035.
8. 3-Phospho-D-glycerate <=> 2-Phospho-D-glycerate. 2-Phospho-D-glycerate <=> 3-Phospho-D-glycerate (R01518, EC 5.4.2.11). Catalysed by 2,3-bisphosphoglycerate-dependent phosphoglycerate mutase: RAH42_01650, gpmA (RAH42_05935).
9. 2-Phospho-D-glycerate <=> Phosphoenolpyruvate. 2-Phospho-D-glycerate <=> Phosphoenolpyruvate + H2O (R00658, EC 4.2.1.11). Catalysed by enolase 1/2/3: eno (RAH42_11270).
10. Phosphoenolpyruvate => Pyruvate. ATP + Pyruvate <=> ADP + Phosphoenolpyruvate (R00200, EC 2.7.1.40). Catalysed by pyruvate kinase: pyk (RAH42_08400).

Gluconeogenesis, oxaloacetate => fructose-6P (module M00003, complete in this genome):
1. Oxaloacetate => Phosphoenolpyruvate. ATP + Oxaloacetate <=> ADP + Phosphoenolpyruvate + CO2 (R00341, EC 4.1.1.49). Catalysed by phosphoenolpyruvate carboxykinase (ATP): RAH42_02605.
2. Phosphoenolpyruvate <=> 2-Phospho-D-glycerate. Reaction R00658 (eno), as in step 9 of module M00001.
3. 2-Phospho-D-glycerate <=> 3-Phospho-D-glycerate. Reaction R01518 (RAH42_01650, gpmA), as in step 8 of module M00001.
4. 3-Phospho-D-glycerate <=> 3-Phospho-D-glyceroyl phosphate. Reaction R01512 (RAH42_09035), as in step 7 of module M00001.
5. 3-Phospho-D-glyceroyl phosphate <=> D-Glyceraldehyde 3-phosphate. Reaction R01061 (gap), as in step 6 of module M00001.
6. D-Glyceraldehyde 3-phosphate <=> Glycerone phosphate. Reaction R01015 (tpiA), as in step 5 of module M00001.
7. Glycerone phosphate + D-Glyceraldehyde 3-phosphate <=> D-Fructose 1,6-bisphosphate. Reaction R01068 (RAH42_10140), as in step 4 of module M00001.
8. D-Fructose 1,6-bisphosphate => D-Fructose 6-phosphate. D-Fructose 1,6-bisphosphate + H2O <=> D-Fructose 6-phosphate + Orthophosphate (R00762, EC 3.1.3.11). Catalysed by fructose-1,6-bisphosphatase II: glpX (RAH42_06050).

Pyruvate oxidation, pyruvate => acetyl-CoA (module M00307, complete in this genome):
1. Pyruvate + Thiamin diphosphate => 2-(alpha-Hydroxyethyl)thiamine diphosphate. Reaction R00014. No gene is listed for this step.
2. 2-(alpha-Hydroxyethyl)thiamine diphosphate + Enzyme N6-(lipoyl)lysine => [Dihydrolipoyllysine-residue acetyltransferase] S-acetyldihydrolipoyllysine + Thiamin diphosphate. Reaction R03270. No gene is listed for this step.
3. [Dihydrolipoyllysine-residue acetyltransferase] S-acetyldihydrolipoyllysine <=> Acetyl-CoA + Enzyme N6-(dihydrolipoyl)lysine. Acetyl-CoA + Enzyme N6-(dihydrolipoyl)lysine <=> CoA + [Dihydrolipoyllysine-residue acetyltransferase] S-acetyldihydrolipoyllysine (R02569, EC 2.3.1.12). Catalysed by pyruvate dehydrogenase E2 component (dihydrolipoyllysine-residue acetyltransferase): RAH42_08440.
  Alternative to steps 1-3: Pyruvate => Acetyl-CoA. Pyruvate + CoA + NAD+ <=> Acetyl-CoA + CO2 + NADH + H+ (R00209, EC 1.2.1.104). Catalysed by dihydrolipoyl dehydrogenase: RAH42_02125, lpdA (RAH42_08435); pyruvate dehydrogenase E2 component (dihydrolipoyllysine-residue acetyltransferase): RAH42_08440. Alternatively: 2 Reduced ferredoxin + Acetyl-CoA + CO2 + 2 H+ <=> 2 Oxidized ferredoxin + Pyruvate + CoA (R01196, EC 1.2.7.1, 1.2.7.11). Catalysed by 2-oxoglutarate/2-oxoacid ferredoxin oxidoreductase subunit alpha: vorB (RAH42_05645), RAH42_08075; 2-oxoglutarate/2-oxoacid ferredoxin oxidoreductase subunit beta: RAH42_05640, RAH42_08070; pyruvate-ferredoxin/flavodoxin oxidoreductase: nifJ (RAH42_05670), nifJ (RAH42_08750). Alternatively: Pyruvate + CoA + Oxidized flavodoxin <=> Acetyl-CoA + CO2 + Reduced flavodoxin (R10866, EC 1.2.8.1). Catalysed by pyruvate-ferredoxin/flavodoxin oxidoreductase: nifJ.
4. Enzyme N6-(dihydrolipoyl)lysine <=> Enzyme N6-(lipoyl)lysine. Enzyme N6-(dihydrolipoyl)lysine + NAD+ <=> Enzyme N6-(lipoyl)lysine + NADH + H+ (R07618, EC 1.8.1.4). Catalysed by dihydrolipoyl dehydrogenase: RAH42_02125, lpdA.

Further reactions:
  beta-D-Glucose => beta-D-Glucose 6-phosphate. ATP + beta-D-Glucose <=> ADP + beta-D-Glucose 6-phosphate (R01600, EC 2.7.1.2). Catalysed by glucokinase: RAH42_12085.
  alpha-D-Glucose 6-phosphate <=> beta-D-Glucose 6-phosphate (R02739, EC 5.3.1.9). Catalysed by glucose-6-phosphate isomerase: RAH42_08020.
  alpha-D-Glucose 6-phosphate <=> beta-D-Fructose 6-phosphate (R02740, EC 5.3.1.9). Catalysed by glucose-6-phosphate isomerase: RAH42_08020.
  Pyruvate <=> Phosphoenolpyruvate. ATP + Pyruvate + H2O <=> AMP + Phosphoenolpyruvate + Orthophosphate (R00199, EC 2.7.9.2). Catalysed by pyruvate, water dikinase: ppsA (RAH42_05790).
  D-Glucose 1-phosphate <=> alpha-D-Glucose 6-phosphate (R00959, EC 5.4.2.2). Catalysed by phosphoglucomutase: RAH42_05115; phosphomannomutase / phosphoglucomutase: RAH42_08260.

Modules complete in this genome:
  Glycolysis, core module involving three-carbon compounds (M00002)
  Gluconeogenesis, oxaloacetate => fructose-6P (M00003)
  Glycolysis (Embden-Meyerhof pathway), glucose => pyruvate (M00001)
  Pyruvate oxidation, pyruvate => acetyl-CoA (M00307)
